Organism: Olsenella profusa F0195. Proteins placed by automatic annotation (unreviewed entries).

Sub-pathway: acetyl-CoA from acetate
Step 1 of 2: acetate kinase (EC 2.7.2.1). Genes: ackA (HMPREF1316_0182, U2TPW7)
  acetate + ATP = acetyl phosphate + ADP [RHEA:11352]

Pathway: acetyl-CoA biosynthesis (metabolic intermediate biosynthesis) in Olsenella profusa F0195.
